A KEGG organism pathway
Organism: Peromyscus leucopus (white-footed mouse) (Eukaryotes > Animals > Mammals > Rodents)
Genes are placed on KEGG's reference pathway by orthology. The organism may not use every step.

Interactions and regulation (reference wiring, genes placed by orthology):
* Key: -> activation, -| inhibition, => induced expression, =| repressed expression, --- binding, -+- dissociation, ..> indirect effect, -/- lost interaction, ... state change.
* Gnal group (Gnal, Gnb1, Gng7, Gng13) -> Adcy3
* Adcy3 -> 3',5'-Cyclic AMP
* 3',5'-Cyclic AMP -> Cnga2/Cnga4/Cngb1
* Calcium cation -> Ncald (binding/association)
* Ncald -> Gucy2d/114698642 [GUCY2D_E]
* Gucy2d/114698642 [GUCY2D_E] -> 3',5'-Cyclic GMP
* 3',5'-Cyclic GMP -> Prkg1/Prkg2; Cnga3
* 3',5'-Cyclic AMP -> Prkaca/Prkacb
* Rgs2 -| Adcy3
* 3',5'-Cyclic GMP -> Pde2a
* Calcium cation -> Calm3 group (Calm3, Calml4, Calm1, Calml6, Calml3, Calm2, 114708768 [CALM]) (binding/association)
* Calm3 group -| Cnga2/Cnga4/Cngb1
* Calm3 group -> Camk2d group (Camk2d, Camk2b, Camk2g, Camk2a); Pde1c/Pde1b/Pde1a
* Camk2d group -| Adcy3 (phosphorylation)

Genes:
* Grk3 (114684308): beta-adrenergic receptor kinase 2 [K00910; EC 2.7.11.15]
* Grk2 (114685988): beta-adrenergic receptor kinase 1 [K00910; EC 2.7.11.15]
* Calm3 (114681418): calmodulin-3 [K02183]
* Calml4 (114691640): calmodulin-like protein 4 isoform X2 [K02183]
* Calm1 (114705020): calmodulin-1 [K02183]
* Calml6 (114708260): LOW QUALITY PROTEIN: calmodulin-like protein 6 [K02183]
* 114708768: calmodulin-4-like [K02183]
* Calml3 (114708779): calmodulin-like protein 3 [K02183]
* Calm2 (114709209): calmodulin-2 [K02183]
* Prkaca (114684152): cAMP-dependent protein kinase catalytic subunit alpha isoform X1 [K04345; EC 2.7.11.11]
* Prkacb (114698264): cAMP-dependent protein kinase catalytic subunit beta isoform X1 [K04345; EC 2.7.11.11]
* Arrb2 (114687553): beta-arrestin-2 [K04439]
* Arrb1 (114698703): beta-arrestin-1 isoform X1 [K04439]
* Camk2d (114682227): calcium/calmodulin-dependent protein kinase type II subunit delta isoform X1 [K04515; EC 2.7.11.17]
* Camk2b (114693978): calcium/calmodulin-dependent protein kinase type II subunit beta isoform X7 [K04515; EC 2.7.11.17]
* Camk2g (114700207): calcium/calmodulin-dependent protein kinase type II subunit gamma isoform X1 [K04515; EC 2.7.11.17]
* Camk2a (114707396): LOW QUALITY PROTEIN: calcium/calmodulin-dependent protein kinase type II subunit alpha [K04515; EC 2.7.11.17]
* Gnb1 (114708288): guanine nucleotide-binding protein G(I)/G(S)/G(T) subunit beta-1 [K04536]
* Gng7 (114688303): guanine nucleotide-binding protein G(I)/G(S)/G(O) subunit gamma-7 [K04543]
* Gng13 (114681254): guanine nucleotide-binding protein G(I)/G(S)/G(O) subunit gamma-13 [K04547]
* Gnal (114682360): LOW QUALITY PROTEIN: guanine nucleotide-binding protein G(olf) subunit alpha [K04633]
* Cnga2 (114688429): cyclic nucleotide gated channel alpha 2 [K04949]
* Cnga3 (114690855): cyclic nucleotide gated channel alpha 3 [K04950]
* Cnga4 (114683814): cyclic nucleotide gated channel alpha 4 [K04951]
* Cngb1 (114694550): cyclic nucleotide gated channel beta 1 [K04952]
* Slc8a2 (114681419): sodium/calcium exchanger 2 [K05849]
* Slc8a1 (114686117): LOW QUALITY PROTEIN: sodium/calcium exchanger 1 [K05849]
* Slc8a3 (114698733): LOW QUALITY PROTEIN: sodium/calcium exchanger 3 [K05849]
* Prkg1 (114710735): LOW QUALITY PROTEIN: cGMP-dependent protein kinase 1 [K07376; EC 2.7.11.12]
* Adcy3 (114697107): adenylate cyclase type 3 isoform X1 [K08043; EC 4.6.1.1]
* Gucy2d (114693159): guanylate cyclase 2D/E [K12321; EC 4.6.1.2]
* 114698642: guanylate cyclase 2D/E [K12321; EC 4.6.1.2]
* Slc24a4 (114706066): sodium/potassium/calcium exchanger 4 isoform X1 [K13752]
* Pde1c (114689696): calcium/calmodulin-dependent 3',5'-cyclic nucleotide phosphodiesterase 1C isoform X1 [K13755; EC 3.1.4.17]
* Pde1b (114696597): calcium/calmodulin-dependent 3',5'-cyclic nucleotide phosphodiesterase 1B isoform X1 [K13755; EC 3.1.4.17]
* Pde1a (114703726): calcium/calmodulin-dependent 3',5'-cyclic nucleotide phosphodiesterase 1A isoform X1 [K13755; EC 3.1.4.17]
* Rgs2 (114703753): regulator of G-protein signaling 2 [K18154]
* Pde2a (114698742): LOW QUALITY PROTEIN: cGMP-dependent 3',5'-cyclic phosphodiesterase [K18283; EC 3.1.4.17]
* Prkg2 (114695723): cGMP-dependent protein kinase 2 isoform X1 [K19477; EC 2.7.11.12]
* Ncald (114683026): LOW QUALITY PROTEIN: neurocalcin-delta [K19695]

The pathway described above: Olfactory transduction - Peromyscus leucopus (white-footed mouse)
KEGG pathway pleu04740
Class: Organismal Systems > Sensory system

Within the compact cilia of the olfactory receptor neurons (ORNs) a cascade of enzymatic activity transduces the binding of an odorant molecule to a receptor into an electrical signal that can be transmitted to the brain. Odorant molecules bind to a receptor protein (R) coupled to an olfactory specific Gs-protein (G) and activate a type III adenylyl cyclase (AC), increasing intracellular cAMP levels. cAMP targets an olfactory-specific cyclic-nucleotide gated ion channel (CNG), allowing cations, particularly Na and Ca, to flow down their electrochemical gradients into the cell, depolarizing the ORN. Furthermore, the Ca entering the cell is able to activate a Ca-activated Cl channel, which would allow Cl to flow out of the cell, thus further increasing the depolarization. Elevated intracellular Ca causes adaptation by at least two different molecular steps: inhibition of the activity of adenylyl cyclase via CAMKII-dependent phosphorylation and down-regulation of the affinity of the CNG channel to cAMP.
